Pathway: Sulfur relay system - Paramixta manurensis
KEGG pathway pmak04122
Organism: Paramixta manurensis (Prokaryotes > Bacteria > Enterobacteria > Paramixta)
The steps and any description are KEGG's general ones. This genome's genes are matched to them by orthology.
Class: Genetic Information Processing > Folding, sorting and degradation

Ubiquitin and ubiquitin-like proteins (Ubls) are signalling messengers that control many cellular functions, such as cell proliferation, apoptosis, and DNA repair. It is suggested that Ub-protein modification evolved from prokaryotic sulfurtransfer systems. Molybdenum cofactor (Moco) and thiamin are sulfur-containing cofactors whose biosynthesis includes a key sulfur transfer step that uses unique sulfur carrier proteins, MoaD and ThiS. Ubiquitin, MoaD, and ThiS are all structurally related proteins whose C-termini are activated through adenylation by homologous E1-like enzymes. s2T biosynthesis may share similar chemistry with Moco and thiamin synthesis. In Saccharomyces cerevisiae, Urm1 and Uba4 function as part of a ubl protein conjugation system, though they have sequence homology to bacterial sulfur-transfer enzymes and the ability to function in sulfur transfer.

Interactions and regulation (reference wiring, genes placed by orthology)
Key: -> activation, -| inhibition, => induced expression, =| repressed expression, --- binding, -+- dissociation, ..> indirect effect, -/- lost interaction, ... state change.
PMPD1_3312 [iscS] -> PMPD1_3303 [TST]
PMPD1_3312 [iscS] -> PMPD1_0247 [tusA]
PMPD1_0247 [tusA] -> PMPD1_0373 [tusD]
PMPD1_0373 [tusD] -> PMPD1_0374 [tusC]; PMPD1_1705 [tusE]
PMPD1_1705 [tusE] -> PMPD1_1857 [mnmA] (binding/association)
PMPD1_1505 [moaD] --- PMPD1_1578 [moeB]
PMPD1_1505 [moaD] -> PMPD1_1506 [MOCS2B]
PMPD1_3312 [iscS] -> PMPD1_1578 [moeB]
PMPD1_0375 [tusB] -> PMPD1_0374 [tusC]
PMPD1_3312 [iscS] -> PMPD1_1193 [thiI]
PMPD1_1193 [thiI] --- PMPD1_4063 [thiF]
PMPD1_4064 [thiS] -> PMPD1_4063 [thiF]

Genes
PMPD1_3312: Cysteine desulfurase IscS [K04487; EC 2.8.1.7]
PMPD1_3303: 3-mercaptopyruvate sulfurtransferase [K01011; EC 2.8.1.1, 2.8.1.2]
PMPD1_0247: Sulfur carrier protein TusA [K04085; EC 2.8.1.-]
PMPD1_0375: sulfurtransferase complex subunit TusB [K07237]
PMPD1_0374: sulfurtransferase complex subunit TusC [K07236]
PMPD1_0373: sulfurtransferase complex subunit TusD [K07235; EC 2.8.1.-]
PMPD1_1705: sulfurtransferase TusE [K11179; EC 2.8.1.-]
PMPD1_1857: tRNA-specific 2-thiouridylase MnmA [K00566; EC 2.8.1.13]
PMPD1_1506: Molybdenum cofactor biosynthesis protein MoaE [K03635; EC 2.8.1.12]
PMPD1_1502: Molybdenum cofactor biosynthesis protein MoaA [K03639; EC 4.1.99.22]
PMPD1_1505: Molybdenum cofactor biosynthesis protein MoaD [K03636]
PMPD1_1578: Molybdopterin-synthase adenylyltransferase [K21029; EC 2.7.7.80]
PMPD1_1504: Molybdenum cofactor biosynthesis protein MoaC [K03637; EC 4.6.1.17]
PMPD1_0800: molybdopterin adenylyltransferase [K03831; EC 2.7.7.75]
PMPD1_1503: Molybdenum cofactor biosynthesis protein MoaB [K03638; EC 2.7.7.75]
PMPD1_1193: tRNA sulfurtransferase [K03151; EC 2.8.1.4]
PMPD1_4064: sulfur carrier protein ThiS [K03154]
PMPD1_4063: sulfur carrier protein ThiS adenylyltransferase [K03148; EC 2.7.7.73]
